A KEGG organism pathway
Organism: Aeromonas veronii B565 (Prokaryotes > Bacteria > other Gammaproteobacteria > Aeromonas)
Genes are placed on KEGG's reference pathway by orthology. The organism may not use every step.

Reaction sequence 1
1. alpha-D-Glucose => alpha-D-Glucose 6-phosphate. ATP + alpha-D-Glucose <=> ADP + alpha-D-Glucose 6-phosphate (R01786, EC 2.7.1.2). Catalysed by glucokinase: B565_1092. Alternatively: Polyphosphate + alpha-D-Glucose <=> Polyphosphate + alpha-D-Glucose 6-phosphate (R02189, EC 2.7.1.63). Catalysed by polyphosphate glucokinase: B565_3321.
2. alpha-D-Glucose 6-phosphate <=> D-Fructose 6-phosphate (R13199, EC 5.3.1.9). Catalysed by glucose-6-phosphate isomerase: B565_3923.
3. D-Fructose 6-phosphate => D-Fructose 1,6-bisphosphate. ATP + D-Fructose 6-phosphate <=> ADP + D-Fructose 1,6-bisphosphate (R00756, EC 2.7.1.11). Catalysed by 6-phosphofructokinase 1: B565_1833.
4. D-Fructose 1,6-bisphosphate <=> Glycerone phosphate + D-Glyceraldehyde 3-phosphate (R01068, EC 4.1.2.13). Catalysed by fructose-bisphosphate aldolase, class II: B565_0761.
5. Glycerone phosphate <=> D-Glyceraldehyde 3-phosphate. D-Glyceraldehyde 3-phosphate <=> Glycerone phosphate (R01015, EC 5.3.1.1). Catalysed by triosephosphate isomerase (TIM): B565_1834.
6. D-Glyceraldehyde 3-phosphate <=> 3-Phospho-D-glyceroyl phosphate. D-Glyceraldehyde 3-phosphate + Orthophosphate + NAD+ <=> 3-Phospho-D-glyceroyl phosphate + NADH + H+ (R01061, EC 1.2.1.12). Catalysed by glyceraldehyde 3-phosphate dehydrogenase (phosphorylating): B565_0627, B565_0887.
7. 3-Phospho-D-glyceroyl phosphate <=> 3-Phospho-D-glycerate. ATP + 3-Phospho-D-glycerate <=> ADP + 3-Phospho-D-glyceroyl phosphate (R01512, EC 2.7.2.3). Catalysed by phosphoglycerate kinase: B565_0760.
8. 3-Phospho-D-glycerate <=> 2-Phospho-D-glycerate. 2-Phospho-D-glycerate <=> 3-Phospho-D-glycerate (R01518, EC 5.4.2.12). Catalysed by 2,3-bisphosphoglycerate-independent phosphoglycerate mutase: B565_0167.
9. 2-Phospho-D-glycerate <=> Phosphoenolpyruvate. 2-Phospho-D-glycerate <=> Phosphoenolpyruvate + H2O (R00658, EC 4.2.1.11). Catalysed by enolase 1/2/3: B565_0690.
10. Phosphoenolpyruvate => Pyruvate. ATP + Pyruvate <=> ADP + Phosphoenolpyruvate (R00200, EC 2.7.1.40). Catalysed by pyruvate kinase: B565_1094, B565_2872.

Reaction sequence 2
1. Oxaloacetate => Phosphoenolpyruvate. ATP + Oxaloacetate <=> ADP + Phosphoenolpyruvate + CO2 (R00341, EC 4.1.1.49). Catalysed by phosphoenolpyruvate carboxykinase (ATP): B565_0405.
2. Phosphoenolpyruvate <=> 2-Phospho-D-glycerate. Reaction R00658 (B565_0690), as in step 9 of reaction sequence 1.
3. 2-Phospho-D-glycerate <=> 3-Phospho-D-glycerate. Reaction R01518 (B565_0167), as in step 8 of reaction sequence 1.
4. 3-Phospho-D-glycerate <=> 3-Phospho-D-glyceroyl phosphate. Reaction R01512 (B565_0760), as in step 7 of reaction sequence 1.
5. 3-Phospho-D-glyceroyl phosphate <=> D-Glyceraldehyde 3-phosphate. Reaction R01061 (B565_0627, B565_0887), as in step 6 of reaction sequence 1.
6. D-Glyceraldehyde 3-phosphate <=> Glycerone phosphate. Reaction R01015 (B565_1834), as in step 5 of reaction sequence 1.
7. Glycerone phosphate + D-Glyceraldehyde 3-phosphate <=> D-Fructose 1,6-bisphosphate. Reaction R01068 (B565_0761), as in step 4 of reaction sequence 1.
8. D-Fructose 1,6-bisphosphate => D-Fructose 6-phosphate. D-Fructose 1,6-bisphosphate + H2O <=> D-Fructose 6-phosphate + Orthophosphate (R00762, EC 3.1.3.11). Catalysed by fructose-1,6-bisphosphatase II: B565_0273; fructose-1,6-bisphosphatase I: B565_2227.

Reaction sequence 3
1. Pyruvate + Thiamin diphosphate => 2-(alpha-Hydroxyethyl)thiamine diphosphate. Pyruvate + Thiamin diphosphate <=> 2-(alpha-Hydroxyethyl)thiamine diphosphate + CO2 (R00014, EC 1.2.4.1). Catalysed by pyruvate dehydrogenase E1 component: B565_0364.
2. 2-(alpha-Hydroxyethyl)thiamine diphosphate + Enzyme N6-(lipoyl)lysine <=> [Dihydrolipoyllysine-residue acetyltransferase] S-acetyldihydrolipoyllysine + Thiamin diphosphate (R03270, EC 1.2.4.1). Catalysed by pyruvate dehydrogenase E1 component: B565_0364.
3. [Dihydrolipoyllysine-residue acetyltransferase] S-acetyldihydrolipoyllysine <=> Acetyl-CoA + Enzyme N6-(dihydrolipoyl)lysine. Acetyl-CoA + Enzyme N6-(dihydrolipoyl)lysine <=> CoA + [Dihydrolipoyllysine-residue acetyltransferase] S-acetyldihydrolipoyllysine (R02569, EC 2.3.1.12). Catalysed by pyruvate dehydrogenase E2 component (dihydrolipoyllysine-residue acetyltransferase): B565_0365.
- Alternative to steps 1-3: Pyruvate => Acetyl-CoA. Pyruvate + CoA + NAD+ <=> Acetyl-CoA + CO2 + NADH + H+ (R00209, EC 1.2.1.104). Catalysed by pyruvate dehydrogenase E1 component: B565_0364; dihydrolipoyl dehydrogenase: B565_0366; pyruvate dehydrogenase E2 component (dihydrolipoyllysine-residue acetyltransferase): B565_0365. Alternatively: 2 Reduced ferredoxin + Acetyl-CoA + CO2 + 2 H+ <=> 2 Oxidized ferredoxin + Pyruvate + CoA (R01196, EC 1.2.7.1). Catalysed by pyruvate-ferredoxin/flavodoxin oxidoreductase: B565_0986, B565_2688. Alternatively: Pyruvate + CoA + Oxidized flavodoxin <=> Acetyl-CoA + CO2 + Reduced flavodoxin (R10866, EC 1.2.8.1). Catalysed by pyruvate-ferredoxin/flavodoxin oxidoreductase: B565_0986, B565_2688.
4. Enzyme N6-(dihydrolipoyl)lysine <=> Enzyme N6-(lipoyl)lysine. Enzyme N6-(dihydrolipoyl)lysine + NAD+ <=> Enzyme N6-(lipoyl)lysine + NADH + H+ (R07618, EC 1.8.1.4). Catalysed by dihydrolipoyl dehydrogenase: B565_0366.

Further reactions
- alpha-D-Glucose <=> beta-D-Glucose (R01602, EC 5.1.3.3). Catalysed by aldose 1-epimerase: B565_0106.
- beta-D-Glucose => beta-D-Glucose 6-phosphate. ATP + beta-D-Glucose <=> ADP + beta-D-Glucose 6-phosphate (R01600, EC 2.7.1.2). Catalysed by glucokinase: B565_1092.
- beta-D-Glucose => beta-D-Glucose 6-phosphate. Polyphosphate + beta-D-Glucose <=> Polyphosphate + beta-D-Glucose 6-phosphate (R02187, EC 2.7.1.63). Catalysed by polyphosphate glucokinase: B565_3321.
- alpha-D-Glucose 6-phosphate <=> beta-D-Glucose 6-phosphate (R02739, EC 5.1.3.15, 5.3.1.9). Catalysed by glucose-6-phosphate 1-epimerase: B565_0628; glucose-6-phosphate isomerase: B565_3923.
- alpha-D-Glucose 6-phosphate <=> beta-D-Fructose 6-phosphate (R02740, EC 5.3.1.9). Catalysed by glucose-6-phosphate isomerase: B565_3923.
- Pyruvate <=> Phosphoenolpyruvate. ATP + Pyruvate + H2O <=> AMP + Phosphoenolpyruvate + Orthophosphate (R00199, EC 2.7.9.2). Catalysed by pyruvate, water dikinase: B565_1486.
- Acetate => Acetyl-CoA. ATP + Acetate + CoA <=> AMP + Diphosphate + Acetyl-CoA (R00235, EC 6.2.1.1). Catalysed by acetyl-CoA synthetase: B565_3237.
- Acetaldehyde <=> Acetate. Acetaldehyde + NADP+ + H2O <=> Acetate + NADPH + H+ (R00711, EC 1.2.1.-). Catalysed by aldehyde dehydrogenase: B565_2959.
- Ethanol <=> Acetaldehyde. Ethanol + NAD+ <=> Acetaldehyde + NADH + H+ (R00754, EC 1.1.1.1). Catalysed by S-(hydroxymethyl)glutathione dehydrogenase / alcohol dehydrogenase: B565_3859; acetaldehyde dehydrogenase / alcohol dehydrogenase: B565_1387; alcohol dehydrogenase: B565_2722.
- D-Glucose 1-phosphate <=> alpha-D-Glucose 6-phosphate (R00959, EC 5.4.2.2). Catalysed by phosphoglucomutase: B565_2659.
- D-Glucose => alpha-D-Glucose 6-phosphate. Protein N(pi)-phospho-L-histidine + D-Glucose <=> Protein histidine + alpha-D-Glucose 6-phosphate (R02738, EC 2.7.1.199). Catalysed by sugar PTS system EIIA component: B565_2879; glucose PTS system EIICB or EIICBA component: B565_3060; maltose/glucose PTS system EIICB component: B565_1178.
- Salicin => Salicin 6-phosphate. Protein N(pi)-phospho-L-histidine + Salicin <=> Protein histidine + Salicin 6-phosphate (R04394, EC 2.7.1.-). Catalysed by sugar PTS system EIIA component: B565_2879.
- Salicin 6-phosphate => beta-D-Glucose 6-phosphate. Salicin 6-phosphate + H2O <=> Salicyl alcohol + beta-D-Glucose 6-phosphate (R05134, EC 3.2.1.86). Catalysed by 6-phospho-beta-glucosidase: B565_2906; 6-phospho-beta-glucosidase: B565_1643, B565_2903.
- Arbutin => Arbutin 6-phosphate. Protein N(pi)-phospho-L-histidine + Arbutin <=> Protein histidine + Arbutin 6-phosphate (R05132, EC 2.7.1.-). Catalysed by sugar PTS system EIIA component: B565_2879.
- Arbutin 6-phosphate => beta-D-Glucose 6-phosphate. Arbutin 6-phosphate + H2O <=> Hydroquinone + beta-D-Glucose 6-phosphate (R05133, EC 3.2.1.86). Catalysed by 6-phospho-beta-glucosidase: B565_2906; 6-phospho-beta-glucosidase: B565_1643, B565_2903.

This pathway is Glycolysis / Gluconeogenesis - Aeromonas veronii B565.
KEGG pathway avr00010
Class: Metabolism > Carbohydrate metabolism

Modules complete in this genome
- Glycolysis, core module involving three-carbon compounds (M00002)
- Gluconeogenesis, oxaloacetate => fructose-6P (M00003)
- Glycolysis (Embden-Meyerhof pathway), glucose => pyruvate (M00001)
- Pyruvate oxidation, pyruvate => acetyl-CoA (M00307)
